Organism: Gluconobacter wancherniae NBRC 103581. Proteins placed by automatic annotation (unreviewed entries).

Sub-pathway: S-methyl-5-thio-alpha-D-ribose 1-phosphate from S-methyl-5'-thioadenosine (phosphorylase route)
Step 1 of 1: S-methyl-5'-thioadenosine phosphorylase (EC 2.4.2.28). Genes: mtnP (GWA01_05410, A0A511B000)
  S-methyl-5'-thioadenosine + phosphate = 5-(methylsulfanyl)-alpha-D-ribose 1-phosphate + adenine [RHEA:11852]

Sub-pathway: L-methionine from S-methyl-5-thio-alpha-D-ribose 1-phosphate
Step 1 of 6: S-methyl-5-thioribose-1-phosphate isomerase (EC 5.3.1.23). Genes: mtnA (GWA01_02510, A0A511AZ83)
  5-(methylsulfanyl)-alpha-D-ribose 1-phosphate = 5-(methylsulfanyl)-D-ribulose 1-phosphate [RHEA:19989]
  5-deoxy-alpha-D-ribose 1-phosphate = 5-deoxy-D-ribulose 1-phosphate [RHEA:61296]
Step 2 of 6: methylthioribulose 1-phosphate dehydratase (EC 4.2.1.109). Genes: mtnB (GWA01_15470, A0A511B7I6)
  5-(methylsulfanyl)-D-ribulose 1-phosphate = 5-methylsulfanyl-2,3-dioxopentyl phosphate + H2O [RHEA:15549]
Step 3 of 6: acireductone synthase (EC 3.1.3.77). Genes: mtnC (GWA01_15490, A0A511B007)
  5-methylsulfanyl-2,3-dioxopentyl phosphate + H2O = 1,2-dihydroxy-5-(methylsulfanyl)pent-1-en-3-one + phosphate [RHEA:21700]
Step 5 of 6: acireductone dioxygenase (Ni(2+)-requiring) (EC 1.13.11.53); acireductone dioxygenase (Fe(2+)-requiring) (EC 1.13.11.54). Genes: mtnD (GWA01_15480, A0A511B013)
  1,2-dihydroxy-5-(methylsulfanyl)pent-1-en-3-one + O2 = 3-(methylsulfanyl)propanoate + CO + formate + 2 H(+) [RHEA:14161]
  1,2-dihydroxy-5-(methylsulfanyl)pent-1-en-3-one + O2 = 4-methylsulfanyl-2-oxobutanoate + formate + 2 H(+) [RHEA:24504]

Pathway: L-methionine biosynthesis via salvage pathway (amino-acid biosynthesis) in Gluconobacter wancherniae NBRC 103581.
